Organism: Thauera chlorobenzoica. Proteins placed by automatic annotation (unreviewed entries).

Sub-pathway: (R)-lactate from methylglyoxal
Step 1 of 2: lactoylglutathione lyase (EC 4.4.1.5). Genes: Tchl_1036 (A0A1H5VST7)
  (R)-S-lactoylglutathione = methylglyoxal + glutathione [RHEA:19069]
Step 2 of 2: hydroxyacylglutathione hydrolase (EC 3.1.2.6). Genes: gloB (Tchl_2858, A0A1H5YJ96)
  an S-(2-hydroxyacyl)glutathione + H2O = a 2-hydroxy carboxylate + glutathione + H(+) [RHEA:21864]

Pathway: methylglyoxal degradation (secondary metabolite metabolism) in Thauera chlorobenzoica.
